MapMan bin: Solute transport > carrier-mediated transport > MOP superfamily > MATE family > metabolite transporter (DTX)
Species: Glycine max
Database: MapMan bin assignment (MapMan store resource 533)
Identifier: 24.2.4.1.1
Parent bin: Solute transport > carrier-mediated transport > MOP superfamily > MATE family

Genes assigned to this bin (111):
LOC100789487 glyma.05g243100 LOC100820480 LOC100786872 LOC100799007 MATE LOC100800364 glyma.18g097600 LOC100790131 glyma.17g136400 LOC100792588 glyma.13g275600 LOC100783627 LOC100816460 LOC100785533 LOC100816310 LOC100789145 LOC100789611 glyma.03g005500 LOC100790437 LOC100798370 glyma.08g244400 LOC100814869 LOC100782284 LOC100500204
LOC100777237 glyma.16g149100 LOC100780165 glyma.09g134000 LOC100813527 LOC115333220 LOC100808113 LOC100778250 LOC100817123 glyma.18g110800 LOC100800053 LOC100793135 LOC100783326 LOC100788960 LOC100786948 LOC100776083 LOC100820234 LOC100811560 LOC100804083 LOC100781278 glyma.06g099600 LOC100787342 LOC100782561 LOC100787316 glyma.14g158100
LOC100788027 LOC100793298 glyma.10g267600 LOC100788339 LOC100799518 glyma.16g180100 LOC100811167 LOC100794753 LOC100797729 LOC100815319 LOC100799094 glyma.17g175100 LOC100788647 LOC100798475 LOC100795127 LOC100813142 glyma.12g099300 glyma.02g038600 glyma.07g100100 LOC100801336 glyma.09g178700 LOC100811871 LOC100798616 LOC100799559 LOC100795165
LOC100805257 LOC100780024 LOC100808206 LOC100796360 LOC100801964 LOC100805916 LOC100792993 glyma.05g054100 LOC100792122 LOC100792712 LOC100775619 MATE13 LOC100813436 LOC100780766 LOC100795338 LOC100794717 LOC100783792 LOC100797962 LOC100810327 LOC106798137 LOC100816717 LOC100817098 LOC100777255 LOC100776126 LOC100786991
LOC100816063 glyma.10g231800 LOC100796652 LOC100789080 LOC100800796 glyma.11g028900 LOC100787340 LOC100801932 LOC100816863 LOC100798432 LOC100813022
